# Cobalamin transport and metabolism - Shigella flexneri NCTC1 (serotype 2a)
KEGG pathway sft04980
Organism: Shigella flexneri NCTC1 (serotype 2a) (Prokaryotes > Bacteria > Enterobacteria > Shigella)
Genes are placed on KEGG's reference pathway by orthology. The organism may not use every step.
Class: Organismal Systems > Digestive system

## Interactions and regulation (reference wiring, genes placed by orthology)
Key: -> activation, -| inhibition, => induced expression, =| repressed expression, --- binding, -+- dissociation, ..> indirect effect, -/- lost interaction, ... state change.
Cobamide coenzyme -> scpA
Cobamide coenzyme --- argK
argK --- scpA

## Genes
argK (NCTC1_03194): arginine/ornithine transport system ATPase,Probable GTPase ArgK,membrane ATPase/protein kinase,LAO/AO transport system ATPase,ArgK protein [K07588; EC 3.6.5.-]
scpA (NCTC1_03193): methylmalonyl-CoA mutase,Methylmalonyl-CoA mutase,methylmalonyl-CoA mutase,methylmalonyl-CoA mutase N-terminal domain,Methylmalonyl-CoA mutase [K01847; EC 5.4.99.2]
metH (NCTC1_04441): B12-dependent methionine synthase,Methionine synthase,B12-dependent methionine synthase,Predicted cobalamin binding protein,methionine synthase,Homocysteine S-methyltransferase [K00548; EC 2.1.1.13]
